One subsystem of AGORA2 Acaryochloris marina MBIC11017, a genome-scale metabolic model of Acaryochloris marina MBIC11017, version 2.01: 19 reactions and 10 genes.

- Glyceraldehyde 3-phosphate + H+ + Pyruvate -> CO2 + 1-deoxy-D-xylulose 5-phosphate in the cytosol. 1-deoxy-D-xylulose 5-phosphate synthase (EC 4.1.3.37), encoded by Acaryochloris_marina_MBIC11017__.RAST.CDS.5194.
- 1-deoxy-D-xylulose 5-phosphate + H+ + NADPH <-> 2-C-methyl-D-erythritol 4-phosphate + NADP+ in the cytosol. 1-deoxy-D-xylulose reductoisomerase, reversible (EC 1.1.1.267), encoded by Acaryochloris_marina_MBIC11017__.RAST.CDS.539.
- 2-C-methyl-D-erythritol 4-phosphate + CTP + H+ -> 4-(cytidine 5-diphospho)-2-C-methyl-D-erythritol + Diphosphate in the cytosol. 2-C-methyl-D-erythritol 4-phosphate cytidylyltransferase (EC 2.7.7.60), encoded by Acaryochloris_marina_MBIC11017__.RAST.CDS.3988.
- 4-(cytidine 5-diphospho)-2-C-methyl-D-erythritol + ATP -> 2-phospho-4-(cytidine 5-diphospho)-2-C-methyl-D-erythritol + ADP + H+ in the cytosol. 4-(cytidine 5-diphospho)-2-C-methyl-D-erythritol kinase (EC 2.7.1.148), encoded by Acaryochloris_marina_MBIC11017__.RAST.CDS.1732.
- 2-phospho-4-(cytidine 5-diphospho)-2-C-methyl-D-erythritol -> 2-C-methyl-D-erythritol 2,4-cyclodiphosphate + CMP in the cytosol. 2-C-methyl-D-erythritol 2,4-cyclodiphosphate synthase (EC 4.6.1.12), encoded by Acaryochloris_marina_MBIC11017__.RAST.CDS.2913.
- 2-C-methyl-D-erythritol 2,4-cyclodiphosphate + NADH -> 1-hydroxy-2-methyl-2-(E)-butenyl 4-diphosphate + H2O + NAD+ in the cytosol. 2C-methyl-D-erythritol 2,4 cyclodiphosphate dehydratase (EC 1.17.7.1), encoded by Acaryochloris_marina_MBIC11017__.RAST.CDS.150.
- 1-hydroxy-2-methyl-2-(E)-butenyl 4-diphosphate + H+ + NADH -> Dimethylallyl diphosphate + H2O + NAD+ in the cytosol. 1-hydroxy-2-methyl-2-(E)-butenyl 4-diphosphate reductase (dmpp) (EC 1.17.1.2), encoded by Acaryochloris_marina_MBIC11017__.RAST.CDS.4960.
- 1-hydroxy-2-methyl-2-(E)-butenyl 4-diphosphate + H+ + NADPH <-> Dimethylallyl diphosphate + H2O + NADP+ in the cytosol. 4-hydroxy-3-methylbut-2-enyl diphosphate reductase (NADP), reversible (EC 1.17.1.2), encoded by Acaryochloris_marina_MBIC11017__.RAST.CDS.4960.
- 1-hydroxy-2-methyl-2-(E)-butenyl 4-diphosphate + H+ + NADH -> H2O + Isopentenyl diphosphate + NAD+ in the cytosol. 1-hydroxy-2-methyl-2-(E)-butenyl 4-diphosphate reductase (ipdp) (EC 1.17.1.2), encoded by Acaryochloris_marina_MBIC11017__.RAST.CDS.4960.
- 2-trans,6-trans,10-trans-geranylgeranyl diphosphate(3-) + Isopentenyl diphosphate -> all-trans-Pentaprenyl diphosphate + Diphosphate in the cytosol. geranylgeranyltranstransferase (EC 2.5.1.81), encoded by Acaryochloris_marina_MBIC11017__.RAST.CDS.4918.
- Isopentenyl diphosphate + all-trans-Pentaprenyl diphosphate -> all-trans-Hexaprenyl diphosphate + Diphosphate in the cytosol. trans-pentaprenyltranstransferase (EC 2.5.1.90), encoded by Acaryochloris_marina_MBIC11017__.RAST.CDS.4918.
- all-trans-Hexaprenyl diphosphate + Isopentenyl diphosphate -> all-trans-Heptaprenyl diphosphate + Diphosphate in the cytosol. trans-hexaprenyltranstransferase (EC 2.5.1.30), encoded by Acaryochloris_marina_MBIC11017__.RAST.CDS.4918.
- all-trans-Heptaprenyl diphosphate + Isopentenyl diphosphate -> all-trans-Octaprenyl diphosphate + Diphosphate in the cytosol. all-trans-Heptaprenyltransferase (EC 2.5.1.90), encoded by Acaryochloris_marina_MBIC11017__.RAST.CDS.4918.
- Isopentenyl diphosphate + all-trans-Octaprenyl diphosphate -> all-trans-Nonaprenyl diphosphate; solanesyl diphosphate + Diphosphate in the cytosol. All-trans-Octaprenyltransferase, encoded by Acaryochloris_marina_MBIC11017__.RAST.CDS.4918.
- 4-hydroxybenzoate + all-trans-Nonaprenyl diphosphate; solanesyl diphosphate <-> Nonaprenyl-4-hydroxybenzoate + Diphosphate in the cytosol. solanesyl-diphosphate:4-hydroxybenzoate nonaprenyltransferase, encoded by Acaryochloris_marina_MBIC11017__.RAST.CDS.3604.
- 1-hydroxy-2-methyl-2-(E)-butenyl 4-diphosphate + H+ + NADPH -> H2O + Isopentenyl diphosphate + NADP+ in the cytosol. isopentenyl-diphosphateNAD(P)+ oxidoreductase (EC 1.17.1.2), encoded by Acaryochloris_marina_MBIC11017__.RAST.CDS.4960.
- 2 2-trans,6-trans,10-trans-geranylgeranyl diphosphate(3-) <-> Prephytoene diphosphate + Diphosphate in the cytosol. geranylgeranyltransferase (EC 2.5.1.32), encoded by Acaryochloris_marina_MBIC11017__.RAST.CDS.4832.
- Prephytoene diphosphate <-> Phytoene + Diphosphate in the cytosol. geranylgeranyltransferase (EC 2.5.1.32), encoded by Acaryochloris_marina_MBIC11017__.RAST.CDS.4832.
- Prephytoene diphosphate <-> 15-cis-Phytoene + Diphosphate in the cytosol. geranylgeranyltransferase (EC 2.5.1.32), encoded by Acaryochloris_marina_MBIC11017__.RAST.CDS.4832.

Genes: Acaryochloris_marina_MBIC11017__.RAST.CDS.1732, Acaryochloris_marina_MBIC11017__.RAST.CDS.4960, Acaryochloris_marina_MBIC11017__.RAST.CDS.539, Acaryochloris_marina_MBIC11017__.RAST.CDS.5194, Acaryochloris_marina_MBIC11017__.RAST.CDS.4832, Acaryochloris_marina_MBIC11017__.RAST.CDS.4918, Acaryochloris_marina_MBIC11017__.RAST.CDS.150, Acaryochloris_marina_MBIC11017__.RAST.CDS.2913, Acaryochloris_marina_MBIC11017__.RAST.CDS.3988, Acaryochloris_marina_MBIC11017__.RAST.CDS.3604

Subsystem: Terpenoid backbone biosynthesis